GMP biosynthesis in Nocardioides euryhalodurans

Class: Purine metabolism. Proteins placed by automatic annotation (unreviewed entries).

Sub-pathway: GMP from XMP (L-Gln route)
Step 1 of 1: GMP synthase (glutamine-hydrolyzing) (EC 6.3.5.2). Genes: guaA (EXE57_07470, A0A4P7GJD2)
  XMP + L-glutamine + ATP + H2O = GMP + L-glutamate + AMP + diphosphate + 2 H(+) [RHEA:11680]
